Organism: Mycolicibacterium duvalii. Proteins placed by automatic annotation (unreviewed entries).

Other members. Genes: MDUV_51080 (A0A7I7K9U9)

Pathway: prephenate biosynthesis (metabolic intermediate biosynthesis) in Mycolicibacterium duvalii.
